FMN biosynthesis in Papillibacter cinnamivorans DSM 12816

Class: Cofactor biosynthesis. Proteins placed by automatic annotation (unreviewed entries).

Sub-pathway: FMN from riboflavin (ATP route)
Step 1 of 1: riboflavin kinase (EC 2.7.1.26); FAD synthase (EC 2.7.7.2). Genes: SAMN02745168_2257 (A0A1W2BJW6)
  riboflavin + ATP = FMN + ADP + H(+) [RHEA:14357]
  FMN + ATP + H(+) = FAD + diphosphate [RHEA:17237]
